Valine, leucine, and isoleucine metabolism in Prosthecomicrobium hirschii 16
Subsystem of EMBL GEMs Prosthecomicrobium hirschii 16, a genome-scale metabolic model of Prosthecomicrobium hirschii 16. It holds 19 reactions and 29 genes.
The model file names no subsystems; reactions are grouped by the subsystem or pathway that their identifiers have in BiGG, VMH, KEGG or MetaCyc, so a group may be only a fragment of its pathway.

1. 3-hydroxyisobutyryl-CoA hydrolase (3HBCOAHL), EC 3.1.2.4
   H2O + (S)-3-Hydroxyisobutyryl-CoA → CoA + H+ + 3-Hydroxy-2-methylpropanoate  (cytosol)

2. 3-hydroxyisobutyrate dehydrogenase (HIBDkt), EC 1.1.1.35
   NAD+ + 3-Hydroxy-2-methylpropanoate → H+ + NADH + (S)-Methylmalonate semialdehyde  (cytosol)
   Genes: WP_054361108.1

3. Acetolactate synthase (ACLS), EC 2.2.1.6
   H+ + 2 Pyruvate → (S)-2-Acetolactate + CO2  (cytosol)
   Genes: WP_054357666.1 or (WP_054357561.1 and WP_054357562.1)

4. Ketol-acid reductoisomerase (2,3-dihydroxy-3-methylbutanoate) (KARA1), EC 1.1.1.86
   (R)-2,3-Dihydroxy-3-methylbutanoate + NADP+ ⇌ (S)-2-Acetolactate + H+ + NADPH  (cytosol)
   Genes: WP_054357559.1

5. Acyl CoA dehydrogenase  isobutyryl CoA (ACOADH2), EC 1.3.99.2
   O2 + 2 Isobutyryl-CoA → 2 H2O + 2 2-Methylprop-2-enoyl-CoA  (cytosol)
   Genes: WP_054360821.1 or WP_054361105.1

6. Dihydroxy-acid dehydratase (2,3-dihydroxy-3-methylbutanoate) (DHAD1), EC 4.2.1.9
   (R)-2,3-Dihydroxy-3-methylbutanoate → 3-Methyl-2-oxobutanoate + H2O  (cytosol)
   Genes: WP_054358519.1 or WP_054359469.1 or WP_054360513.1 or WP_054361044.1

7. 2-isopropylmalate synthase (IPPS), EC 2.3.3.13
   3-Methyl-2-oxobutanoate + Acetyl-CoA + H2O → 3-Carboxy-3-hydroxy-4-methylpentanoate + CoA + H+  (cytosol)
   Genes: WP_054357551.1 or WP_054361229.1

8. 2-isopropylmalate hydratase (IPPMIb), EC 4.2.1.33
   2-Isopropylmaleate + H2O ⇌ 3-Carboxy-3-hydroxy-4-methylpentanoate  (cytosol)
   Genes: WP_054359246.1 or (WP_054357456.1 and WP_054359246.1) or (WP_054359246.1 and WP_054359904.1) or (WP_054359689.1 and WP_054359690.1)

9. Valine transaminase (VALTA), EC 2.6.1.6
   2-Oxoglutarate + L-Valine ⇌ 3-Methyl-2-oxobutanoate + L-Glutamate  (cytosol)
   Genes: WP_054358232.1 or WP_054358721.1 or WP_054361163.1 or WP_054361584.1 or WP_054362220.1

10. Isoleucine transaminase (ILETA), EC 2.6.1.42
   2-Oxoglutarate + L-Isoleucine ⇌ (S)-3-Methyl-2-oxopentanoate + L-Glutamate  (cytosol)
   Genes: WP_054358232.1 or WP_054361163.1 or WP_054361584.1 or WP_054362220.1

11. Leucine transaminase (LEUTA), EC 2.6.1.67
   2-Oxoglutarate + L-Leucine ⇌ 4-Methyl-2-oxopentanoate + L-Glutamate  (cytosol)
   Genes: WP_054358721.1 or WP_054361163.1 or WP_054361584.1

12. Leucine transaminase (irreversible) (LEUTAi), EC 2.6.1.67
   4-Methyl-2-oxopentanoate + L-Glutamate → 2-Oxoglutarate + L-Leucine  (cytosol)
   Genes: WP_054358232.1 or WP_054361163.1 or WP_054362220.1

13. 3-isopropylmalate dehydrogenase (IPMD), EC 1.1.1.85
   3-Carboxy-2-hydroxy-4-methylpentanoate + NAD+ → 3-Carboxy-4-methyl-2-oxopentanoate + H+ + NADH  (cytosol)
   Genes: WP_054358717.1

14. 2-Oxo-4-methyl-3-carboxypentanoate decarboxylation (OMCDC), EC 1.1.1.85
   3-Carboxy-4-methyl-2-oxopentanoate + H+ → 4-Methyl-2-oxopentanoate + CO2  (cytosol)
   Genes: none (spontaneous)

15. 3-isopropylmalate dehydratase (IPPMIa), EC 4.2.1.33
   3-Carboxy-2-hydroxy-4-methylpentanoate ⇌ 2-Isopropylmaleate + H2O  (cytosol)
   Genes: WP_054359246.1 or (WP_054357456.1 and WP_054359246.1) or (WP_054359246.1 and WP_054359904.1) or (WP_054359689.1 and WP_054359690.1)

16. L-threonine deaminase (THRD_L), EC 4.3.1.19
   L-Threonine → 2-Oxobutanoate + Ammonium  (cytosol)
   Genes: WP_054357728.1 or WP_054357967.1 or WP_054358680.1 or WP_054360956.1 or WP_054361097.1

17. 2-aceto-2-hydroxybutanoate synthase (ACHBS), EC 2.2.1.6
   2-Oxobutanoate + H+ + Pyruvate → (S)-2-Aceto-2-hydroxybutanoate + CO2  (cytosol)
   Genes: WP_054357666.1 or (WP_054357561.1 and WP_054357562.1)

18. Ketol-acid reductoisomerase (2-Acetolactate) (KARA2), EC 1.1.1.86
   (S)-2-Aceto-2-hydroxybutanoate + H+ + NADPH ⇌ (R)-2,3-Dihydroxy-3-methylpentanoate + NADP+  (cytosol)
   Genes: WP_054357559.1

19. Dihydroxy-acid dehydratase (2,3-dihydroxy-3-methylpentanoate) (DHAD2), EC 4.2.1.9
   (R)-2,3-Dihydroxy-3-methylpentanoate → (S)-3-Methyl-2-oxopentanoate + H2O  (cytosol)
   Genes: WP_054358519.1 or WP_054359469.1 or WP_054360513.1 or WP_054361044.1

Genes: WP_054357666.1, WP_054357561.1, WP_054357562.1, WP_054360821.1, WP_054361105.1, WP_054358519.1, WP_054359469.1, WP_054360513.1, WP_054361044.1, WP_054361108.1, WP_054358232.1, WP_054361163.1, WP_054361584.1, WP_054362220.1, WP_054358717.1, WP_054359246.1, WP_054357456.1, WP_054359904.1, WP_054359689.1, WP_054359690.1, WP_054357551.1, WP_054361229.1, WP_054357559.1, WP_054358721.1, WP_054357728.1, WP_054357967.1, WP_054358680.1, WP_054360956.1, WP_054361097.1